EMBL GEMs Paracoccus chinensis CGMCC 1 7655: Transport, Outer Membrane Porin
Organism: Paracoccus chinensis CGMCC 1 7655
77 reactions and 3 genes.
The model file names no subsystems; reactions are grouped by the subsystem or pathway that their identifiers have in BiGG, VMH, KEGG or MetaCyc, so a group may be only a fragment of its pathway.

1. Acetate transport via diffusion (extracellular to periplasm) (ACtex)
   Acetate [extracellular space] ⇌ Acetate [periplasm]
   Genes: WP_090754446.1

2. Adenine transport via diffusion (extracellular to periplasm) (ADEtex)
   Adenine [extracellular space] ⇌ Adenine [periplasm]

3. L-alanine transport via diffusion (extracellular to periplasm) (ALAtex)
   L-Alanine [extracellular space] ⇌ L-Alanine [periplasm]

4. Allantoin transport via diffusion (extracellular to periplasm) (ALLTNtex)
   Allantoin [extracellular space] ⇌ Allantoin [periplasm]

5. GlcNAc-anhMurNAc transport via diffusion (extracellular to periplasm) (ANHGMtex)
   N-Acetyl-D-glucosamine(anhydrous)N-Acetylmuramic acid [extracellular space] ⇌ N-Acetyl-D-glucosamine(anhydrous)N-Acetylmuramic acid [periplasm]

6. Arsenite transport via diffusion (extracellular to periplasm) (ASO3tex)
   Arsenite [extracellular space] ⇌ Arsenite [periplasm]

7. L-aspartate transport via diffusion (extracellular to periplasm) (ASPtex)
   L-Aspartate [extracellular space] ⇌ L-Aspartate [periplasm]

8. Butyrate transport via diffusion (extracellular to periplasm) (BUTtex)
   Butyrate (n-C4:0) [extracellular space] ⇌ Butyrate (n-C4:0) [periplasm]
   Genes: WP_090754446.1

9. Calcium (Ca+2) transport via diffusion (extracellular to periplasm) (CA2tex), EC 3.6.3.8
   Calcium [extracellular space] ⇌ Calcium [periplasm]
   Genes: WP_090754446.1

10. Cadmium (Cd+2) transport via diffusion (extracellular to periplasm) (CD2tex)
   Cadmium [extracellular space] ⇌ Cadmium [periplasm]
   Genes: WP_090754446.1

11. Choline transport via diffusion (extracellular to periplasm) (CHLtex)
   Choline [extracellular space] ⇌ Choline [periplasm]

12. Chloride (Cl-1) transport via diffusion (extracellular to periplasm) (CLtex)
   Chloride [extracellular space] ⇌ Chloride [periplasm]
   Genes: WP_090754446.1

13. CO2 transport via diffusion (extracellular to periplasm) (CO2tex)
   CO2 [extracellular space] ⇌ CO2 [periplasm]
   Genes: WP_090754446.1

14. Cobalt (Co+2) transport via diffusion (extracellular to periplasm) (COBALT2tex)
   Co2+ [extracellular space] ⇌ Co2+ [periplasm]
   Genes: WP_090754446.1

15. Copper (Cu+2) transport via diffusion (extracellular to periplasm) (CU2tex)
   Cu2+ [extracellular space] ⇌ Cu2+ [periplasm]
   Genes: WP_090754446.1

16. D-arabinose transport via diffusion (extracellular to periplasm) (DARBtex)
   D Arabinose [extracellular space] ⇌ D Arabinose [periplasm]
   Genes: WP_090753668.1

17. Decanoate transport via diffusion (extracellular to periplasm) (DCAtex)
   Decanoate (n-C10:0) [extracellular space] ⇌ Decanoate (n-C10:0) [periplasm]

18. D-lactate transport via diffusion (extracellular to periplasm) (D_LACtex)
   D-Lactate [extracellular space] ⇌ D-Lactate [periplasm]

19. Ethanol transport via diffusion (extracellular to periplasm) (ETOHtex)
   Ethanol [extracellular space] ⇌ Ethanol [periplasm]
   Genes: WP_090754446.1

20. Iron (II) transport via diffusion (extracellular to periplasm) (FE2tex)
   Fe2+ [extracellular space] ⇌ Fe2+ [periplasm]
   Genes: WP_090754446.1

21. Iron (III) transport via diffusion (extracellular to periplasm) (FE3tex)
   Fe3+ [extracellular space] ⇌ Fe3+ [periplasm]
   Genes: WP_090754446.1

22. Formate transport via diffusion (extracellular to periplasm) (FORtex)
   Formate [extracellular space] ⇌ Formate [periplasm]
   Genes: WP_090754446.1

23. D-fructuronate transport via diffusion (extracellular) (FRUURtex)
   D-Fructuronate [extracellular space] ⇌ D-Fructuronate [periplasm]

24. Glycero-3-phosphocholine transport via diffusion (extracellular to periplasm) (G3PCtex)
   Sn-Glycero-3-phosphocholine [extracellular space] ⇌ Sn-Glycero-3-phosphocholine [periplasm]

25. Glycerophoglycerol transport via diffusion (extracellular to periplasm) (G3PGtex)
   Glycerophosphoglycerol [extracellular space] ⇌ Glycerophosphoglycerol [periplasm]

26. Beta D-galactose transport via diffusion (extracellular to periplasm) (GALBDtex)
   Beta D-Galactose [extracellular space] ⇌ Beta D-Galactose [periplasm]

27. D-galacturonate transport via diffusion (extracellular to periplasm) (GALURtex)
   D-Galacturonate [extracellular space] ⇌ D-Galacturonate [periplasm]
   Genes: WP_090754446.1

28. D-gluconate transport via diffusion (extracellular to periplasm) (GLCNtex)
   D-Gluconate [extracellular space] ⇌ D-Gluconate [periplasm]

29. Glucose transport via diffusion (extracellular to periplasm) (GLCtex)
   D-Glucose [extracellular space] ⇌ D-Glucose [periplasm]

30. D-glucuronat transport via diffusion (extracellular to periplasm) (GLCURtex)
   D-Glucuronate [extracellular space] ⇌ D-Glucuronate [periplasm]
   Genes: WP_090754446.1

31. Glycine betaine transport via diffusion (extracellular to periplasm) (GLYBtex)
   Glycine betaine [extracellular space] ⇌ Glycine betaine [periplasm]

32. Glycerol-2-phosphate transport via diffusion (extracellular to periplasm) (GLYC2Ptex)
   Glycerol 2-phosphate [extracellular space] ⇌ Glycerol 2-phosphate [periplasm]

33. Glycerol transport via diffusion (extracellular to periplasm) (GLYCtex)
   Glycerol [extracellular space] ⇌ Glycerol [periplasm]
   Genes: WP_090754446.1

34. Glycine transport via diffusion (extracellular to periplasm) (GLYtex)
   Glycine [extracellular space] ⇌ Glycine [periplasm]

35. Glutathione transport via diffusion (extracellular to periplasm) (GTHRDtex)
   Reduced glutathione [extracellular space] ⇌ Reduced glutathione [periplasm]

36. H2O transport via diffusion (extracellular to periplasm) (H2Otex)
   H2O [extracellular space] ⇌ H2O [periplasm]
   Genes: WP_090751903.1 or WP_090754446.1 (can also be spontaneous)

37. Hydrogen transport via diffusion (extracellular to periplasm) (H2tex)
   H2 [extracellular space] ⇌ H2 [periplasm]
   Genes: WP_090754446.1

38. 3-hydroxycinnamic acid transport via diffusion (extracellular to periplasm) (HCINNMtex)
   3-hydroxycinnamic acid [extracellular space] ⇌ 3-hydroxycinnamic acid [periplasm]

39. Mercury (Hg+2) transport via diffusion (extracellular to periplasm) (HG2tex)
   Hg2+ [extracellular space] ⇌ Hg2+ [periplasm]

40. 3-(3-hydroxyphenyl)propionate transport via diffusion (extracellular to periplasm) (HPPPNtex)
   3-(3-hydroxy-phenyl)propionate [extracellular space] ⇌ 3-(3-hydroxy-phenyl)propionate [periplasm]

41. Proton transport via diffusion (extracellular to periplasm) (Htex)
   H+ [extracellular space] ⇌ H+ [periplasm]
   Genes: WP_090754446.1

42. Hypoxanthine transport via diffusion (extracellular to periplasm) (HYXNtex)
   Hypoxanthine [extracellular space] ⇌ Hypoxanthine [periplasm]
   Genes: WP_090754446.1

43. L-isoleucine transport via diffusion (extracellular to periplasm) (ILEtex)
   L-Isoleucine [extracellular space] ⇌ L-Isoleucine [periplasm]
   Genes: WP_090754446.1

44. Potassium transport via diffusion (extracellular to periplasm) (Ktex)
   Potassium [extracellular space] ⇌ Potassium [periplasm]
   Genes: WP_090754446.1

45. L-leucine transport via diffusion (extracellular to periplasm) (LEUtex)
   L-Leucine [extracellular space] ⇌ L-Leucine [periplasm]
   Genes: WP_090754446.1

46. L-lactate transport via diffusion (extracellular to periplasm) (L_LACtex)
   L-Lactate [extracellular space] ⇌ L-Lactate [periplasm]

47. L-lysine transport via diffusion (extracellular to periplasm) (LYStex)
   L-Lysine [extracellular space] ⇌ L-Lysine [periplasm]
   Genes: WP_090754446.1

48. Methanol transport via diffusion (extracellular to periplasm) (MEOHtex)
   Methanol [extracellular space] ⇌ Methanol [periplasm]
   Genes: WP_090754446.1

49. L-methionine transport via diffusion (extracellular to periplasm) (METtex)
   L-Methionine [extracellular space] ⇌ L-Methionine [periplasm]

50. Magnesium (Mg+2) transport via diffusion (extracellular to periplasm) (MG2tex)
   Magnesium [extracellular space] ⇌ Magnesium [periplasm]
   Genes: WP_090754446.1

51. Manganese (Mn+2) transport via diffusion (extracellular to periplasm) (MNtex)
   Mn2+ [extracellular space] ⇌ Mn2+ [periplasm]
   Genes: WP_090754446.1

52. Molybdate transport via diffusion (extracellular to periplasm) (MOBDtex)
   Molybdate [extracellular space] ⇌ Molybdate [periplasm]
   Genes: WP_090754446.1

53. Methanesulfonate transport via diffusion (extracellular to periplasm) (MSO3tex)
   Methanesulfonate [extracellular space] ⇌ Methanesulfonate [periplasm]
   Genes: WP_090754446.1

54. Nitrious oxide transport via diffusion (extracellular to periplasm) (N2Otex)
   Nitrous oxide [extracellular space] ⇌ Nitrous oxide [periplasm]

55. Sodium transport via diffusion (extracellular to periplasm) (NAtex)
   Sodium [extracellular space] ⇌ Sodium [periplasm]
   Genes: WP_090754446.1

56. Ammonia transport via diffusion (extracellular to periplasm) (NH4tex)
   Ammonium [extracellular space] ⇌ Ammonium [periplasm]
   Genes: WP_090754446.1 (can also be spontaneous)

57. Nickel transport via diffusion (extracellular to periplasm) (NI2tex)
   Nickel [extracellular space] ⇌ Nickel [periplasm]
   Genes: WP_090754446.1

58. Nitrite transport via diffusion (extracellular to periplasm) (NO2tex)
   Nitrite [extracellular space] ⇌ Nitrite [periplasm]
   Genes: WP_090754446.1

59. Nitrate transport via diffusion (extracellular to periplasm) (NO3tex)
   Nitrate [extracellular space] ⇌ Nitrate [periplasm]
   Genes: WP_090754446.1

60. Octanoate transport via diffusion (extracellular to periplasm) (OCTAtex)
   Octanoate (n-C8:0) [extracellular space] ⇌ Octanoate (n-C8:0) [periplasm]

61. Phosphate transport via diffusion (extracellular to periplasm) (PItex)
   Phosphate [extracellular space] ⇌ Phosphate [periplasm]
   Genes: WP_090754446.1

62. Propionate transport via diffusion (PPAtex)
   Propionate (n-C3:0) [extracellular space] ⇌ Propionate (n-C3:0) [periplasm]
   Genes: WP_090754446.1

63. L-Prolinylglycine transport via diffusion (extracellular to periplasm) (PROGLYtex)
   L-Prolinylglycine [extracellular space] ⇌ L-Prolinylglycine [periplasm]

64. L-proline transport via diffusion (extracellular to periplasm) (PROtex)
   L-Proline [extracellular space] ⇌ L-Proline [periplasm]

65. Putrescine transport via diffusion (extracellular to periplasm) (PTRCtex)
   Putrescine [extracellular space] ⇌ Putrescine [periplasm]

66. Pyruvate transport via diffusion (extracellular to periplasm) (PYRtex)
   Pyruvate [extracellular space] ⇌ Pyruvate [periplasm]
   Genes: WP_090754446.1

67. Ribose transport via diffusion (extracellular to periplasm) (RIBtex)
   D-Ribose [extracellular space] ⇌ D-Ribose [periplasm]

68. L-serine transport via diffusion (extracellular to periplasm) (SERtex)
   L-Serine [extracellular space] ⇌ L-Serine [periplasm]

69. Sulfite transport via diffusion (extracellular to periplasm) (SO3tex)
   Sulfite [extracellular space] ⇌ Sulfite [periplasm]
   Genes: WP_090754446.1

70. Sulfate transport via diffusion (extracellular to periplasm) (SO4tex)
   Sulfate [extracellular space] ⇌ Sulfate [periplasm]
   Genes: WP_090754446.1

71. Spermidine transport via diffusion (extracellular to periplasm) (SPMDtex)
   Spermidine [extracellular space] ⇌ Spermidine [periplasm]

72. Taurine transport via diffusion (extracellular to periplasm) (TAURtex)
   Taurine [extracellular space] ⇌ Taurine [periplasm]
   Genes: WP_090754446.1

73. L-threonine transport via diffusion (extracellular to periplasm) (THRtex)
   L-Threonine [extracellular space] ⇌ L-Threonine [periplasm]

74. Thiosulfate transport via diffusion (extracellular to periplasm) (TSULtex)
   Thiosulfate [extracellular space] ⇌ Thiosulfate [periplasm]
   Genes: WP_090754446.1

75. Uracil transport via diffusion (extracellular to periplasm) (URAtex)
   Uracil [extracellular space] ⇌ Uracil [periplasm]

76. L-valine transport via diffusion (extracellular to periplasm) (VALtex)
   L-Valine [extracellular space] ⇌ L-Valine [periplasm]
   Genes: WP_090754446.1

77. Zinc (Zn+2) transport via diffusion (extracellular to periplasm) (Zn2tex)
   Zinc [extracellular space] ⇌ Zinc [periplasm]
   Genes: WP_090754446.1